Cell cycle organisation > organelle division > plastid division
Brachypodium distachyon, MapMan bin assignment (PLAZA 5.0)

Identifier: 13.6.1
Parent bin: Cell cycle organisation > organelle division
Child terms with annotated genes: Cell cycle organisation > organelle division > plastid division > FtsZ prokaryotic-tubulin filaments (4); Cell cycle organisation > organelle division > plastid division > FtsZ ring placement (6); Cell cycle organisation > organelle division > plastid division > dynamin-like protein (ARC5) (1); Cell cycle organisation > organelle division > plastid division > ARC5-recruitment factor (PDV) (4); Cell cycle organisation > organelle division > plastid division > regulatory protein (GC1/SulA) (1); Cell cycle organisation > organelle division > plastid division > plastid-nucleoid partitioning factor (YLMG1) (1); Cell cycle organisation > organelle division > plastid division > thylakoid integrity regulatory factor (FZL) (1); Cell cycle organisation > organelle division > plastid division > peptidoglycan system (4)

Cell cycle organisation > organelle division > plastid division > FtsZ prokaryotic-tubulin filaments (4):
LOC100829492, LOC100831400, LOC100831727, LOC100836210

Cell cycle organisation > organelle division > plastid division > FtsZ ring placement (6):
- LOC100833206 (protein ACCUMULATION AND REPLICATION OF CHLOROPLASTS 3)
- LOC100841873 (cell division topological specificity factor homolog, chloroplastic)
- LOC100835242 (protein ACCUMULATION AND REPLICATION OF CHLOROPLASTS 6, chloroplastic)
- LOC100837335 (plastid division protein CDP1, chloroplastic)
- LOC100846439 (putative septum site-determining protein minD homolog, chloroplastic)
- LOC100845048 (protein MULTIPLE CHLOROPLAST DIVISION SITE 1)

Cell cycle organisation > organelle division > plastid division > dynamin-like protein (ARC5) (1):
- LOC100823322 (dynamin-like protein ARC5)

Cell cycle organisation > organelle division > plastid division > ARC5-recruitment factor (PDV) (4):
- Bradi1g39284
- LOC100831560 (plastid division protein PDV1)
- LOC100829382 (plastid division protein PDV1)
- LOC100844400 (plastid division protein PDV2)

Cell cycle organisation > organelle division > plastid division > regulatory protein (GC1/SulA) (1):
- LOC100837690 (epimerase family protein SDR39U1 homolog, chloroplastic)

Cell cycle organisation > organelle division > plastid division > plastid-nucleoid partitioning factor (YLMG1) (1):
- LOC100827607 (ylmG homolog protein 1-2, chloroplastic)

Cell cycle organisation > organelle division > plastid division > thylakoid integrity regulatory factor (FZL) (1):
LOC100838168

Cell cycle organisation > organelle division > plastid division > peptidoglycan system (4):
LOC100823146, LOC100836786, LOC100839498, LOC100840063
